Propanoate metabolism - Legionella spiritensis
KEGG pathway lss00640
Organism: Legionella spiritensis (Prokaryotes > Bacteria > other Gammaproteobacteria > Legionella)
Genes are placed on KEGG's reference pathway by orthology. The organism may not use every step.
Class: Metabolism > Carbohydrate metabolism

Reactions:
- Propenoyl-CoA <=> 3-Hydroxypropionyl-CoA. 3-Hydroxypropionyl-CoA <=> Propenoyl-CoA + H2O (R03045, EC 4.2.1.17). Catalysed by 3-hydroxyacyl-CoA dehydrogenase / enoyl-CoA hydratase / 3-hydroxybutyryl-CoA epimerase: yfcX (NCTC12082_00375).
- 3-Oxopropanoate => Acetyl-CoA. 3-Oxopropanoate + CoA + NAD+ <=> Acetyl-CoA + CO2 + NADH + H+ (R00705, EC 1.2.1.18, 1.2.1.27). Catalysed by malonate-semialdehyde dehydrogenase (acetylating) / methylmalonate-semialdehyde dehydrogenase: mmsA (NCTC12082_02181).
- 3-Oxopropanoate => Acetyl-CoA. 3-Oxopropanoate + CoA + NADP+ <=> Acetyl-CoA + CO2 + NADPH + H+ (R00706, EC 1.2.1.18). Catalysed by malonate-semialdehyde dehydrogenase (acetylating) / methylmalonate-semialdehyde dehydrogenase: mmsA.
- Oxaloacetate + Propanoyl-CoA <=> 2-Methylcitrate. 2-Methylcitrate + CoA <=> Propanoyl-CoA + Oxaloacetate + H2O (R00931, EC 2.3.3.5). Catalysed by 2-methylcitrate synthase: gltA_2 (NCTC12082_00605).
- 2-Methylcitrate => (Z)-But-2-ene-1,2,3-tricarboxylate. 2-Methylcitrate <=> (Z)-But-2-ene-1,2,3-tricarboxylate + H2O (R04424, EC 4.2.1.79). Catalysed by 2-methylcitrate dehydratase: prpD (NCTC12082_00604).
- (2S,3R)-3-Hydroxybutane-1,2,3-tricarboxylate <=> Succinate. (2S,3R)-3-Hydroxybutane-1,2,3-tricarboxylate <=> Pyruvate + Succinate (R00409, EC 4.1.3.30). Catalysed by methylisocitrate lyase: prpB (NCTC12082_00606).
- Propanoyl-CoA <=> Propionyladenylate. Propionyladenylate + CoA <=> AMP + Propanoyl-CoA (R00926, EC 6.2.1.1). Catalysed by acetyl-CoA synthetase: acs (NCTC12082_02179).
- Propionyladenylate <=> Propanoate. ATP + Propanoate <=> Diphosphate + Propionyladenylate (R01354, EC 6.2.1.1). Catalysed by acetyl-CoA synthetase: acs.
- Propanoyl phosphate <=> Propanoyl-CoA. Propanoyl-CoA + Orthophosphate <=> Propanoyl phosphate + CoA (R00921, EC 2.3.1.8). Catalysed by phosphate acetyltransferase: pta_2 (NCTC12082_01704); phosphate acetyltransferase: pta_1 (NCTC12082_00611).
- Thiamin diphosphate + 2-Oxobutanoate => 2-(alpha-Hydroxypropyl)thiamine diphosphate. 2-Oxobutanoate + Thiamin diphosphate <=> 2-(alpha-Hydroxypropyl)thiamine diphosphate + CO2 (R10996, EC 1.2.4.4). Catalysed by 2-oxoisovalerate dehydrogenase E1 component subunit alpha: pdhA (NCTC12082_00807); 2-oxoisovalerate dehydrogenase E1 component subunit beta: pdhB_1 (NCTC12082_00808); 2-oxoisovalerate dehydrogenase E1 component: pdhB_2 (NCTC12082_01723).
- 2-(alpha-Hydroxypropyl)thiamine diphosphate + Enzyme N6-(lipoyl)lysine <=> Enzyme N6-(S-propyldihydrolipoyl)lysine + Thiamin diphosphate (R10997, EC 1.2.4.4). Catalysed by 2-oxoisovalerate dehydrogenase E1 component subunit alpha: pdhA; 2-oxoisovalerate dehydrogenase E1 component subunit beta: pdhB_1; 2-oxoisovalerate dehydrogenase E1 component: pdhB_2.
- Enzyme N6-(S-propyldihydrolipoyl)lysine => Enzyme N6-(dihydrolipoyl)lysine + Propanoyl-CoA. Propanoyl-CoA + Enzyme N6-(dihydrolipoyl)lysine <=> CoA + Enzyme N6-(S-propyldihydrolipoyl)lysine (R10998, EC 2.3.1.168). Catalysed by 2-oxoisovalerate dehydrogenase E2 component (dihydrolipoyl transacylase): odp2 (NCTC12082_00809).
- Enzyme N6-(dihydrolipoyl)lysine => Enzyme N6-(lipoyl)lysine. Enzyme N6-(dihydrolipoyl)lysine + NAD+ <=> Enzyme N6-(lipoyl)lysine + NADH + H+ (R07618, EC 1.8.1.4). Catalysed by dihydrolipoyl dehydrogenase: lpdA (NCTC12082_00734).
- Propanoate <=> Propanoyl phosphate. ATP + Propanoate <=> ADP + Propanoyl phosphate (R01353, EC 2.7.2.1). Catalysed by acetate kinase: ackA_2 (NCTC12082_01705), ackA_1 (NCTC12082_00612).
- Acetyl-CoA => Malonyl-CoA. ATP + Acetyl-CoA + HCO3- <=> ADP + Orthophosphate + Malonyl-CoA (R00742, EC 6.4.1.2). Catalysed by acetyl-CoA carboxylase, biotin carboxylase subunit: accC_2 (NCTC12082_02644); acetyl-CoA carboxylase carboxyl transferase subunit alpha: accA (NCTC12082_00785); acetyl-CoA carboxylase carboxyl transferase subunit beta: accD (NCTC12082_00578); acetyl-CoA carboxylase biotin carboxyl carrier protein: accB (NCTC12082_02645).
- (S)-Methylmalonate semialdehyde => Propanoyl-CoA. (S)-Methylmalonate semialdehyde + CoA + NAD+ <=> Propanoyl-CoA + CO2 + NADH + H+ (R00935, EC 1.2.1.27). Catalysed by malonate-semialdehyde dehydrogenase (acetylating) / methylmalonate-semialdehyde dehydrogenase: mmsA.
- Succinate <=> Succinyl-CoA. ATP + Succinate + CoA <=> ADP + Orthophosphate + Succinyl-CoA (R00405, EC 6.2.1.5). Catalysed by succinyl-CoA synthetase alpha subunit: sucD (NCTC12082_01794); succinyl-CoA synthetase beta subunit: sucC (NCTC12082_01795).

Modules complete in this genome:
- Methylcitrate cycle (M00982)
